# Cell cycle organisation > DNA replication > telomere replication > telomerase ribonucleoprotein complex > reverse transcriptase protein component TERT

Organism: Setaria viridis
Source: MapMan bin assignment (PLAZA 5.0)

Genes assigned to this bin (1):
- LOC117848791 (telomerase reverse transcriptase)

Identifier: 13.2.5.1.1
Parent bin: Cell cycle organisation > DNA replication > telomere replication > telomerase ribonucleoprotein complex
